Organism: Saccharum spontaneum
Source: MapMan bin assignment (PLAZA 5.0)

Genes assigned to this bin (5):
Sspon.01G0020510-1A Sspon.01G0020510-1P Sspon.01G0020510-2B Sspon.01G0020510-3C Sspon.01G0020510-4D

MapMan bin: Vesicle trafficking > endocytic trafficking > ubiquitylated cargo adaptation > cargo deubiquitination > deubiquitinase recruiting protein (BRO1)
Identifier: 22.4.3.2.2
Parent bin: Vesicle trafficking > endocytic trafficking > ubiquitylated cargo adaptation > cargo deubiquitination
